F511_36780 targets
Dorcoceras hygrometricum, PlantRegMap

Method: promoter scan with the factor's binding motif, no further support

Genes with the motif in their promoter (916):
F511_08349, F511_31792, F511_41658, F511_09593, F511_27272, F511_38825, F511_32366, F511_30801, F511_40220, F511_09355, F511_20121, F511_07373, F511_06445, F511_15848, F511_02729, F511_26036, F511_39288, F511_05909, F511_29992, F511_10407, F511_16709, F511_38006, F511_18576, F511_32386, F511_00840,
F511_00108, F511_29812, F511_15304, F511_27417, F511_34373, F511_04846, F511_23415, F511_30410, F511_06312, F511_21427, F511_37488, F511_38860, F511_17617, F511_21364, F511_34174, F511_33519, F511_21470, F511_41219, F511_03537, F511_19101, F511_20105, F511_03680, F511_44236, F511_27781, F511_17023,
F511_01512, F511_32638, F511_47623, F511_36380, F511_26258, F511_31446, F511_30811, F511_31437, F511_12021, F511_10966, F511_42750, F511_21302, F511_06022, F511_37661, F511_10950, F511_15396, F511_26837, F511_01028, F511_13477, F511_12836, F511_27728, F511_17509, F511_12283, F511_15438, F511_40464,
F511_01096, F511_41036, F511_46471, F511_18579, F511_36856, F511_03341, F511_24623, F511_38742, F511_36099, F511_20411, F511_21954, F511_17580, F511_41456, F511_16863, F511_21878, F511_13377, F511_04436, F511_09639, F511_32289, F511_07722, F511_08361, F511_37177, F511_09854, F511_04046, F511_01406,
F511_03701, F511_02876, F511_08480, F511_28481, F511_01604, F511_30535, F511_22121, F511_19090, F511_26969, F511_01178, F511_30036, F511_03164, F511_08399, F511_33400, F511_21279, F511_13904, F511_09121, F511_14336, F511_19392, F511_24301, F511_31501, F511_37657, F511_07193, F511_44073, F511_39518,
F511_29678, F511_22975, F511_23066, F511_02835, F511_31521, F511_30786, F511_20102, F511_26932, F511_07449, F511_29227, F511_10751, F511_29034, F511_28295, F511_39633, F511_40246, F511_36377, F511_00637, F511_10018, F511_11313, F511_28687, F511_38507, F511_29495, F511_38515, F511_23562, F511_19241,
F511_22333, F511_01776, F511_34049, F511_11059, F511_24417, F511_32245, F511_00196, F511_32467, F511_05798, F511_20985, F511_26661, F511_39419, F511_14680, F511_41158, F511_18249, F511_04733, F511_00739, F511_00546, F511_10925, F511_01113, F511_38930, F511_41201, F511_43254, F511_23074, F511_13219,
F511_28001, F511_37738, F511_14277, F511_26762, F511_01331, F511_02821, F511_03773, F511_20702, F511_30053, F511_47480, F511_12305, F511_03088, F511_11719, F511_16624, F511_31639, F511_36790, F511_08887, F511_44243, F511_23192, F511_39764, F511_24752, F511_05167, F511_13426, F511_05011, F511_13536,
F511_29119, F511_38910, F511_08362, F511_17559, F511_32375, F511_24488, F511_18846, F511_08835, F511_30861, F511_28123, F511_02947, F511_18281, F511_26061, F511_18305, F511_03386, F511_23619, F511_07351, F511_29103, F511_14044, F511_07615, F511_17603, F511_16616, F511_10794, F511_09538, F511_27970,
F511_41715, F511_38107, F511_39427, F511_22385, F511_37776, F511_38077, F511_40487, F511_33998, F511_25988, F511_34234, F511_41404, F511_38291, F511_11381, F511_38687, F511_15321, F511_42377, F511_01780, F511_25944, F511_07917, F511_11593, F511_34619, F511_00472, F511_25188, F511_11802, F511_19242,
F511_25419, F511_18810, F511_31471, F511_36497, F511_06065, F511_35615, F511_04149, F511_01507, F511_22666, F511_13852, F511_46683, F511_00444, F511_18890, F511_22929, F511_23625, F511_20036, F511_45683, F511_06459, F511_02659, F511_06352, F511_09819, F511_13985, F511_00509, F511_06828, F511_23661,
F511_13736, F511_00133, F511_11178, F511_24883, F511_31293, F511_30111, F511_10496, F511_43007, F511_46791, F511_07824, F511_00046, F511_01862, F511_21644, F511_03596, F511_26950, F511_28222, F511_42480, F511_09064, F511_35795, F511_36624, F511_00181, F511_01873, F511_14564, F511_40422, F511_22384,
F511_34862, F511_04269, F511_04081, F511_33105, F511_43539, F511_28421, F511_38829, F511_32632, F511_34829, F511_34547, F511_05904, F511_20736, F511_41743, F511_08658, F511_33964, F511_34614, F511_21200, F511_17111, F511_15234, F511_43186, F511_18845, F511_07288, F511_26017, F511_02018, F511_12343,
F511_18590, F511_17665, F511_13948, F511_23672, F511_29445, F511_15210, F511_28173, F511_10015, F511_39608, F511_08692, F511_18568, F511_11121, F511_23276, F511_11953, F511_14556, F511_42625, F511_23876, F511_07810, F511_20936, F511_26561, F511_01731, F511_14409, F511_46337, F511_37007, F511_02728,
F511_06409, F511_09192, F511_35102, F511_23687, F511_15180, F511_08759, F511_25322, F511_01770, F511_25051, F511_00245, F511_26168, F511_41993, F511_44352, F511_19836, F511_13434, F511_45843, F511_04435, F511_17446, F511_06954, F511_27725, F511_01061, F511_44961, F511_22255, F511_05885, F511_37261,
F511_01434, F511_17281, F511_04545, F511_03700, F511_41503, F511_00679, F511_38241, F511_27884, F511_11020, F511_18041, F511_39418, F511_06978, F511_10911, F511_41236, F511_36237, F511_07377, F511_27312, F511_32099, F511_18492, F511_19855, F511_40711, F511_22883, F511_36791, F511_29638, F511_12077,
F511_38588, F511_30014, F511_33781, F511_04590, F511_05597, F511_18246, F511_38218, F511_15066, F511_02533, F511_41553, F511_35478, F511_33250, F511_11712, F511_31877, F511_34800, F511_34826, F511_01510, F511_17839, F511_11410, F511_35794, F511_31903, F511_00296, F511_15300, F511_31265, F511_28036,
F511_03278, F511_43774, F511_06851, F511_00801, F511_08574, F511_10590, F511_13366, F511_35000, F511_39889, F511_06856, F511_00813, F511_33850, F511_00610, F511_37546, F511_08391, F511_37487, F511_12348, F511_18485, F511_07647, F511_11681, F511_37906, F511_09059, F511_15093, F511_08448, F511_36554,
F511_06684, F511_38768, F511_33682, F511_13341, F511_41698, F511_09923, F511_09882, F511_21767, F511_07198, F511_11865, F511_45481, F511_26140, F511_04771, F511_23487, F511_04558, F511_31267, F511_08396, F511_30109, F511_09009, F511_02280, F511_17759, F511_29826, F511_04749, F511_11840, F511_17718,
F511_42382, F511_39666, F511_36879, F511_15073, F511_05868, F511_34180, F511_22884, F511_35246, F511_44346, F511_03367, F511_28401, F511_27208, F511_32642, F511_03960, F511_20025, F511_35453, F511_14591, F511_40609, F511_00051, F511_25434, F511_32226, F511_41101, F511_16468, F511_02515, F511_39436,
F511_06891, F511_13109, F511_01944, F511_20622, F511_29913, F511_41990, F511_02817, F511_10648, F511_43212, F511_18889, F511_33361, F511_01658, F511_03045, F511_02694, F511_25728, F511_08477, F511_09481, F511_10667, F511_01601, F511_04279, F511_39096, F511_31730, F511_13918, F511_12453, F511_44011,
F511_28495, F511_25104, F511_27663, F511_37281, F511_33354, F511_44674, F511_24841, F511_39680, F511_13300, F511_13622, F511_40430, F511_18127, F511_11063, F511_29813, F511_01521, F511_25325, F511_35577, F511_20322, F511_08153, F511_28279, F511_36128, F511_39302, F511_06781, F511_43071, F511_17051,
F511_24056, F511_33131, F511_34606, F511_26137, F511_22731, F511_06525, F511_34291, F511_07557, F511_16067, F511_35253, F511_36437, F511_09320, F511_04813, F511_31070, F511_01901, F511_30262, F511_35792, F511_19921, F511_15365, F511_30316, F511_26520, F511_44700, F511_38315, F511_22420, F511_01086,
F511_39915, F511_29166, F511_17083, F511_05813, F511_44951, F511_34362, F511_04562, F511_01977, F511_44126, F511_40642, F511_10251, F511_38869, F511_06457, F511_26174, F511_13868, F511_37411, F511_27426, F511_42525, F511_35201, F511_03675, F511_05808, F511_20785, F511_36744, F511_06255, F511_38472,
F511_38690, F511_10293, F511_28955, F511_25938, F511_00839, F511_16254, F511_21711, F511_18995, F511_04841, F511_24764, F511_27020, F511_09714, F511_03203, F511_12856, F511_24739, F511_44585, F511_36356, F511_29972, F511_27965, F511_43678, F511_26443, F511_26319, F511_11131, F511_05725, F511_40566,
F511_38855, F511_22494, F511_17769, F511_24747, F511_25950, F511_42037, F511_31938, F511_36182, F511_15503, F511_11364, F511_15716, F511_43271, F511_03344, F511_38934, F511_39689, F511_44326, F511_17842, F511_11377, F511_01538, F511_15728, F511_25554, F511_26812, F511_42768, F511_19760, F511_23163,
F511_24611, F511_01074, F511_02524, F511_29801, F511_06944, F511_39739, F511_35719, F511_07390, F511_24331, F511_36816, F511_40322, F511_21992, F511_14820, F511_10235, F511_27246, F511_07896, F511_10879, F511_31390, F511_33468, F511_33161, F511_41631, F511_02278, F511_20894, F511_27207, F511_04022,
F511_29288, F511_03114, F511_04721, F511_29418, F511_41877, F511_06064, F511_07613, F511_21278, F511_31503, F511_09191, F511_32667, F511_03588, F511_04252, F511_37659, F511_34949, F511_01543, F511_25454, F511_09001, F511_11737, F511_12161, F511_06888, F511_44286, F511_26237, F511_39539, F511_14365,
F511_35134, F511_11469, F511_31573, F511_07336, F511_43685, F511_20123, F511_15092, F511_09108, F511_18512, F511_33693, F511_20910, F511_41005, F511_23471, F511_09753, F511_43457, F511_12108, F511_40030, F511_34852, F511_06362, F511_16701, F511_23164, F511_26475, F511_46306, F511_33919, F511_07591,
F511_03136, F511_27392, F511_38118, F511_15388, F511_14864, F511_38151, F511_10484, F511_37209, F511_36756, F511_33501, F511_16312, F511_14942, F511_43313, F511_31441, F511_24559, F511_38014, F511_14761, F511_31465, F511_39002, F511_35765, F511_06496, F511_40942, F511_31822, F511_29785, F511_25429,
F511_05593, F511_21877, F511_39676, F511_17901, F511_00172, F511_25598, F511_06456, F511_27087, F511_36127, F511_33844, F511_24702, F511_45064, F511_03562, F511_44888, F511_11564, F511_04153, F511_38082, F511_01024, F511_38047, F511_12959, F511_44746, F511_13186, F511_30638, F511_32762, F511_26133,
F511_04762, F511_02080, F511_18575, F511_02567, F511_37518, F511_43771, F511_06435, F511_09170, F511_25810, F511_22865, F511_17324, F511_03117, F511_12763, F511_13303, F511_36535, F511_41210, F511_23716, F511_44443, F511_24843, F511_06658, F511_13800, F511_13556, F511_28526, F511_16991, F511_22655,
F511_06762, F511_36065, F511_03728, F511_16912, F511_35535, F511_33139, F511_33759, F511_17686, F511_34659, F511_19701, F511_06928, F511_38305, F511_38913, F511_24489, F511_23196, F511_36773, F511_10846, F511_41901, F511_44119, F511_02461, F511_19110, F511_30107, F511_17768, F511_18713, F511_35375,
F511_30470, F511_20213, F511_07918, F511_32706, F511_16749, F511_28132, F511_28621, F511_09261, F511_18538, F511_14327, F511_30982, F511_15517, F511_42748, F511_11878, F511_12509, F511_11534, F511_35159, F511_36500, F511_12692, F511_19187, F511_35394, F511_40469, F511_20427, F511_13463, F511_00093,
F511_14421, F511_38622, F511_24640, F511_00222, F511_36530, F511_33990, F511_43948, F511_37547, F511_28926, F511_18121, F511_38012, F511_44080, F511_28934, F511_16383, F511_03614, F511_09194, F511_27003, F511_13352, F511_07250, F511_03895, F511_08478, F511_10281, F511_03144, F511_23258, F511_36771,
F511_15955, F511_13789, F511_10661, F511_33198, F511_09709, F511_06747, F511_11888, F511_40830, F511_36683, F511_27812, F511_18729, F511_16932, F511_20435, F511_09160, F511_10576, F511_32225, F511_32122, F511_28557, F511_08803, F511_41713, F511_19693, F511_12550, F511_39802, F511_05578, F511_43259,
F511_38068, F511_43427, F511_10162, F511_20560, F511_42114, F511_36488, F511_12510, F511_11619, F511_27280, F511_14984, F511_10711, F511_27854, F511_24157, F511_02727, F511_14139, F511_01982
